NADH dehydrogenase in Halomonas elongata DSM 2581

Genome GCF_000196875.2 (Gammaproteobacteria); 4 of 15 orthologous groups present.

- NuoL, Membrane H+-translocase/NADH:ubiquinone oxidoreductase subunit 5 (chain L)/Multisubunit Na+/H+ antiporter, MnhA subunit (COG1009; EC 7.1.1.2): HELO_RS13795 (WP_013333269.1, 776 aa), HELO_RS13800 (WP_013333270.1, 938 aa)
  a ubiquinone + NADH + 5 H(+)(in) = a ubiquinol + NAD(+) + 4 H(+)(out)
- NuoI, Formate hydrogenlyase subunit 6/NADH:ubiquinone oxidoreductase 23 kD subunit (chain I) (COG1143; EC 7.1.1.2): HELO_RS16280 (WP_013333741.1, 82 aa)
  a ubiquinone + NADH + 5 H(+)(in) = a ubiquinol + NAD(+) + 4 H(+)(out)
- NuoF, NADH:ubiquinone oxidoreductase, NADH-binding 51 kD subunit (chain F) (COG1894; EC 7.1.1.2): HELO_RS04865 (WP_041601924.1, 511 aa)
  a ubiquinone + NADH + 5 H(+)(in) = a ubiquinol + NAD(+) + 4 H(+)(out)
- NuoE, NADH:ubiquinone oxidoreductase 24 kD subunit (chain E) (COG1905; EC 7.1.1.2): HELO_RS04870 (WP_013331655.1, 163 aa)
  a ubiquinone + NADH + 5 H(+)(in) = a ubiquinol + NAD(+) + 4 H(+)(out)
Not found in this genome: NuoB (COG0377), NuoD (COG0649), NuoK (COG0713), NuoA (COG0838), NuoJ (COG0839), NuoC (COG0852), NuoH (COG1005), NuoN (COG1007), NuoM (COG1008), NuoG (COG1034), NDUFA12 (COG3761)
